Solute transport
Eucalyptus grandis, MapMan bin assignment (PLAZA 5.0)

Identifier: 24
Child terms with annotated genes: Solute transport > primary active transport (295); Solute transport > carrier-mediated transport (1154); Solute transport > channels (317); Solute transport > porins (18)

Solute transport > primary active transport (295):
Eucgr.A01009 Eucgr.A01453 Eucgr.B01474 Eucgr.B01810 Eucgr.B01811 Eucgr.B03963 Eucgr.C00095 Eucgr.C02835 Eucgr.D00223 Eucgr.D00224 Eucgr.D00226 Eucgr.D00230 Eucgr.D00233 Eucgr.D01157 Eucgr.D01503 Eucgr.E00828 Eucgr.E02021 Eucgr.E02025 Eucgr.E03908 Eucgr.E04360 Eucgr.E04363 Eucgr.F00645 Eucgr.F02074 Eucgr.G01539 Eucgr.G01949
Eucgr.H00512 Eucgr.H00515 Eucgr.H00522 Eucgr.H00527 Eucgr.H02564 Eucgr.H02568 Eucgr.H04343 Eucgr.H04355 Eucgr.H04359 Eucgr.H04360 Eucgr.H04361 Eucgr.I01887 Eucgr.I01892 Eucgr.I01893 Eucgr.I01895 Eucgr.I02249 Eucgr.J02845 Eucgr.K00500 Eucgr.K00514 Eucgr.K00531 Eucgr.K00830 Eucgr.K01723 Eucgr.K01726 Eucgr.K01734 Eucgr.K01784
Eucgr.K01986 Eucgr.K01997 Eucgr.K02010 Eucgr.K02460 Eucgr.L00753 Eucgr.L01081 Eucgr.L01082 Eucgr.L01264 Eucgr.L01362 Eucgr.L01615 Eucgr.L01990 Eucgr.L02334 Eucgr.L02422 Eucgr.L02795 LOC104414045 LOC104414058 LOC104414180 LOC104414181 LOC104414187 LOC104414189 LOC104414666 LOC104415289 LOC104415435 LOC104415436 LOC104415437
LOC104415439 LOC104415714 LOC104415797 LOC104415950 LOC104416211 LOC104416212 LOC104416215 LOC104416220 LOC104416222 LOC104416962 LOC104417013 LOC104417037 LOC104417038 LOC104417659 LOC104417661 LOC104417663 LOC104417756 LOC104417757 LOC104418105 LOC104418446 LOC104418866 LOC104418884 LOC104418896 LOC104419222 LOC104419254
LOC104419318 LOC104419319 LOC104419339 LOC104419349 LOC104419431 LOC104419537 LOC104419892 LOC104419893 LOC104419894 LOC104420283 LOC104420284 LOC104420285 LOC104420660 LOC104420927 LOC104421241 LOC104421273 LOC104421274 LOC104421275 LOC104421468 LOC104421497 LOC104421499 LOC104421533 LOC104421696 LOC104421793 LOC104421894
LOC104422390 LOC104422576 LOC104423032 LOC104423078 LOC104423079 LOC104423141 LOC104423142 LOC104423162 LOC104423163 LOC104423164 LOC104423194 LOC104423206 LOC104423273 LOC104423279 LOC104423368 LOC104423403 LOC104423594 LOC104424019 LOC104424139 LOC104424210 LOC104424212 LOC104424622 LOC104424624 LOC104424625 LOC104424627
LOC104424936 LOC104425025 LOC104425118 LOC104425220 LOC104425555 LOC104425616 LOC104425660 LOC104425895 LOC104425965 LOC104425966 LOC104425967 LOC104426025 LOC104426330 LOC104426339 LOC104426510 LOC104426555 LOC104426755 LOC104427083 LOC104427084 LOC104427089 LOC104427171 LOC104427321 LOC104427509 LOC104428252 LOC104429363
LOC104430540 LOC104430675 LOC104431284 LOC104431301 LOC104431312 LOC104431364 LOC104431374 LOC104432804 LOC104432835 LOC104432837 LOC104432904 LOC104432980 LOC104433190 LOC104433321 LOC104433584 LOC104434148 LOC104434369 LOC104434386 LOC104434397 LOC104435383 LOC104435908 LOC104435937 LOC104435944 LOC104436122 LOC104436132
LOC104436352 LOC104436570 LOC104437235 LOC104437332 LOC104437346 LOC104437424 LOC104437449 LOC104437704 LOC104437705 LOC104437706 LOC104437836 LOC104438307 LOC104438426 LOC104438478 LOC104438616 LOC104438617 LOC104439099 LOC104439977 LOC104439978 LOC104439980 LOC104440617 LOC104440730 LOC104440734 LOC104440736 LOC104440737
LOC104440832 LOC104441587 LOC104441763 LOC104441944 LOC104442320 LOC104442554 LOC104442555 LOC104443342 LOC104443530 LOC104443796 LOC104443955 LOC104443958 LOC104443959 LOC104443961 LOC104444512 LOC104444677 LOC104444879 LOC104444880 LOC104445609 LOC104445861 LOC104446413 LOC104446414 LOC104447752 LOC104447877 LOC104447898
LOC104448064 LOC104448349 LOC104448799 LOC104448811 LOC104449141 LOC104449142 LOC104449144 LOC104449145 LOC104449215 LOC104449248 LOC104449481 LOC104449916 LOC104449992 LOC104450084 LOC104450275 LOC104450409 LOC104450445 LOC104450628 LOC104450683 LOC104450698 LOC104451039 LOC104451055 LOC104451946 LOC104452026 LOC104452284
LOC104452692 LOC104452693 LOC104452809 LOC104453437 LOC104453534 LOC104453835 LOC104453848 LOC104454060 LOC104454112 LOC104454158 LOC104454235 LOC104454268 LOC104455570 LOC104455828 LOC104455829 LOC104456347 LOC104456349 LOC104456449 LOC104456649 LOC104457363

Solute transport > carrier-mediated transport (1154):
Eucgr.A00542 Eucgr.A00630 Eucgr.A00710 Eucgr.A00921 Eucgr.A01363 Eucgr.A01693 Eucgr.A01694 Eucgr.A01695 Eucgr.A01696 Eucgr.A01699 Eucgr.A01833 Eucgr.A02048 Eucgr.B00063 Eucgr.B00362 Eucgr.B00363 Eucgr.B00833 Eucgr.B00845 Eucgr.B00846 Eucgr.B00948 Eucgr.B01079 Eucgr.B01888 Eucgr.B02017 Eucgr.B02020 Eucgr.B02026 Eucgr.B02630
Eucgr.B02990 Eucgr.B02991 Eucgr.B03024 Eucgr.B03025 Eucgr.B03361 Eucgr.B03637 Eucgr.B03946 Eucgr.B04009 Eucgr.C00078 Eucgr.C00217 Eucgr.C00586 Eucgr.C00965 Eucgr.C01518 Eucgr.C01813 Eucgr.C01894 Eucgr.C02272 Eucgr.C02273 Eucgr.C02400 Eucgr.C02409 Eucgr.C02411 Eucgr.C02871 Eucgr.C03127 Eucgr.C03653 Eucgr.C03839 Eucgr.C03840
Eucgr.C03865 Eucgr.C03866 Eucgr.C03880 Eucgr.C03884 Eucgr.C04346 Eucgr.C04362 Eucgr.C04368 Eucgr.C04370 Eucgr.D00309 Eucgr.D00327 Eucgr.D00330 Eucgr.D00754 Eucgr.D00938 Eucgr.D01642 Eucgr.D01922 Eucgr.D01972 Eucgr.E00495 Eucgr.E00531 Eucgr.E01084 Eucgr.E01087 Eucgr.E01089 Eucgr.E01215 Eucgr.E01710 Eucgr.E02481 Eucgr.E02706
Eucgr.E03440 Eucgr.E03809 Eucgr.E04241 Eucgr.F00271 Eucgr.F00275 Eucgr.F00276 Eucgr.F00278 Eucgr.F00303 Eucgr.F00319 Eucgr.F00450 Eucgr.F00505 Eucgr.F00506 Eucgr.F00509 Eucgr.F00829 Eucgr.F01018 Eucgr.F01188 Eucgr.F01193 Eucgr.F01376 Eucgr.F01609 Eucgr.F01731 Eucgr.F01808 Eucgr.F01810 Eucgr.F01961 Eucgr.F02003 Eucgr.F02192
Eucgr.F02994 Eucgr.F03657 Eucgr.F03824 Eucgr.F04269 Eucgr.F04274 Eucgr.F04325 Eucgr.G00231 Eucgr.G00341 Eucgr.G00636 Eucgr.G00873 Eucgr.G01094 Eucgr.G01992 Eucgr.G02009 Eucgr.G02450 Eucgr.G02628 Eucgr.G02749 Eucgr.G02754 Eucgr.G02761 Eucgr.G02878 Eucgr.G02881 Eucgr.G02886 Eucgr.G03387 Eucgr.H00045 Eucgr.H00142 Eucgr.H00553
Eucgr.H01551 Eucgr.H02105 Eucgr.H02979 Eucgr.H03221 Eucgr.H03888 Eucgr.H03891 Eucgr.H04099 Eucgr.H04105 Eucgr.H04440 Eucgr.H04800 Eucgr.H05097 Eucgr.H05103 Eucgr.H05105 Eucgr.H05106 Eucgr.H05108 Eucgr.H05109 Eucgr.I00079 Eucgr.I00250 Eucgr.I00256 Eucgr.I00257 Eucgr.I01314 Eucgr.I01965 Eucgr.I02184 Eucgr.I02282 Eucgr.I02705
Eucgr.J00134 Eucgr.J00144 Eucgr.J00149 Eucgr.J00151 Eucgr.J01094 Eucgr.J01095 Eucgr.J02015 Eucgr.J02298 Eucgr.J02300 Eucgr.J02450 Eucgr.J02569 Eucgr.J03200 Eucgr.K00158 Eucgr.K00179 Eucgr.K00323 Eucgr.K00892 Eucgr.K00964 Eucgr.K00968 Eucgr.K01345 Eucgr.K01532 Eucgr.K01905 Eucgr.K02320 Eucgr.K02673 Eucgr.K02674 Eucgr.K02683
Eucgr.K02688 Eucgr.K02694 Eucgr.K02696 Eucgr.K02903 Eucgr.K02915 Eucgr.K03166 Eucgr.K03168 Eucgr.K03488 Eucgr.L00580 Eucgr.L00603 Eucgr.L00606 Eucgr.L00776 Eucgr.L00780 Eucgr.L00936 Eucgr.L01436 Eucgr.L01459 Eucgr.L01666 Eucgr.L01683 Eucgr.L01721 Eucgr.L01818 Eucgr.L01893 Eucgr.L01902 Eucgr.L01941 Eucgr.L01999 Eucgr.L02086
Eucgr.L02160 Eucgr.L02171 Eucgr.L02182 Eucgr.L02464 Eucgr.L02523 Eucgr.L02534 Eucgr.L02538 Eucgr.L02539 Eucgr.L02540 Eucgr.L02577 Eucgr.L02615 Eucgr.L02793 Eucgr.L02822 Eucgr.L02831 Eucgr.L02894 Eucgr.L03178 Eucgr.L03257 Eucgr.L03379 Eucgr.L03400 Eucgr.L03433 Eucgr.L03542 Eucgr.L03546 Eucgr.L03585 Eucgr.L03651 LOC104414141
LOC104414164 LOC104414391 LOC104414406 LOC104414447 LOC104414467 LOC104414508 LOC104414509 LOC104414511 LOC104414512 LOC104414513 LOC104414525 LOC104414759 LOC104414856 LOC104414952 LOC104415033 LOC104415124 LOC104415127 LOC104415164 LOC104415248 LOC104415275 LOC104415293 LOC104415315 LOC104415413 LOC104415425 LOC104415514
LOC104415515 LOC104415527 LOC104415551 LOC104415615 LOC104415616 LOC104415645 LOC104415709 LOC104415739 LOC104415751 LOC104415789 LOC104415800 LOC104415801 LOC104415813 LOC104415846 LOC104415894 LOC104415957 LOC104415963 LOC104415988 LOC104415991 LOC104415996 LOC104416000 LOC104416002 LOC104416061 LOC104416091 LOC104416201
LOC104416275 LOC104416302 LOC104416338 LOC104416372 LOC104416383 LOC104416416 LOC104416472 LOC104416482 LOC104416487 LOC104416489 LOC104416514 LOC104416601 LOC104416632 LOC104416784 LOC104417198 LOC104417200 LOC104417202 LOC104417372 LOC104417383 LOC104417384 LOC104417386 LOC104417505 LOC104417507 LOC104417577 LOC104417685
LOC104417733 LOC104417734 LOC104417737 LOC104417929 LOC104418010 LOC104418078 LOC104418083 LOC104418160 LOC104418161 LOC104418163 LOC104418184 LOC104418269 LOC104418328 LOC104418384 LOC104418400 LOC104418429 LOC104418459 LOC104418474 LOC104418515 LOC104418552 LOC104418554 LOC104418651 LOC104418775 LOC104418811 LOC104418823
LOC104418873 LOC104418906 LOC104418916 LOC104418927 LOC104418928 LOC104418933 LOC104418950 LOC104418981 LOC104418982 LOC104419018 LOC104419044 LOC104419047 LOC104419048 LOC104419051 LOC104419063 LOC104419066 LOC104419079 LOC104419108 LOC104419125 LOC104419146 LOC104419164 LOC104419286 LOC104419346 LOC104419373 LOC104419375
LOC104419377 LOC104419379 LOC104419462 LOC104419550 LOC104419551 LOC104419559 LOC104419561 LOC104419566 LOC104419737 LOC104419738 LOC104419740 LOC104419741 LOC104419771 LOC104419855 LOC104419858 LOC104419908 LOC104419923 LOC104419924 LOC104419925 LOC104419936 LOC104419937 LOC104419939 LOC104419943 LOC104420025 LOC104420205
LOC104420516 LOC104420607 LOC104420616 LOC104420700 LOC104420743 LOC104420829 LOC104420830 LOC104420998 LOC104421007 LOC104421008 LOC104421010 LOC104421012 LOC104421013 LOC104421018 LOC104421020 LOC104421143 LOC104421261 LOC104421461 LOC104421517 LOC104421518 LOC104421539 LOC104421615 LOC104421616 LOC104421632 LOC104421697
LOC104421698 LOC104421720 LOC104421722 LOC104421723 LOC104421772 LOC104421855 LOC104421869 LOC104421899 LOC104422035 LOC104422090 LOC104422129 LOC104422172 LOC104422213 LOC104422233 LOC104422265 LOC104422289 LOC104422310 LOC104422332 LOC104422351 LOC104422398 LOC104422401 LOC104422402 LOC104422409 LOC104422412 LOC104422522
LOC104422548 LOC104422583 LOC104422594 LOC104422597 LOC104422621 LOC104422626 LOC104422682 LOC104422714 LOC104422769 LOC104422770 LOC104422771 LOC104422826 LOC104422855 LOC104422857 LOC104422866 LOC104423001 LOC104423108 LOC104423124 LOC104423145 LOC104423149 LOC104423152 LOC104423226 LOC104423254 LOC104423275 LOC104423287
LOC104423327 LOC104423513 LOC104423606 LOC104423630 LOC104423689 LOC104423690 LOC104423810 LOC104423814 LOC104423817 LOC104423828 LOC104423893 LOC104423895 LOC104423897 LOC104423900 LOC104423922 LOC104423925 LOC104424232 LOC104424234 LOC104424347 LOC104424358 LOC104424390 LOC104424432 LOC104424433 LOC104424470 LOC104424513
LOC104424537 LOC104424572 LOC104424598 LOC104424607 LOC104424728 LOC104424729 LOC104424734 LOC104424832 LOC104424835 LOC104424890 LOC104424892 LOC104424893 LOC104424933 LOC104425105 LOC104425127 LOC104425134 LOC104425161 LOC104425168 LOC104425170 LOC104425171 LOC104425174 LOC104425243 LOC104425300 LOC104425317 LOC104425420
LOC104425505 LOC104425552 LOC104425621 LOC104425640 LOC104425653 LOC104425679 LOC104425744 LOC104425747 LOC104425751 LOC104425809 LOC104425812 LOC104425836 LOC104425868 LOC104425875 LOC104425876 LOC104425877 LOC104426112 LOC104426113 LOC104426118 LOC104426131 LOC104426174 LOC104426177 LOC104426187 LOC104426197 LOC104426260
LOC104426293 LOC104426318 LOC104426321 LOC104426327 LOC104426331 LOC104426332 LOC104426360 LOC104426386 LOC104426398 LOC104426424 LOC104426454 LOC104426467 LOC104426481 LOC104426482 LOC104426497 LOC104426577 LOC104426608 LOC104426734 LOC104426769 LOC104426795 LOC104426804 LOC104427209 LOC104427210 LOC104427221 LOC104427362
LOC104427512 LOC104427605 LOC104427612 LOC104427664 LOC104427713 LOC104427778 LOC104427782 LOC104427904 LOC104427944 LOC104428000 LOC104428146 LOC104428147 LOC104428148 LOC104428245 LOC104428342 LOC104428418 LOC104428538 LOC104428618 LOC104428840 LOC104429290 LOC104429609 LOC104429640 LOC104429641 LOC104429642 LOC104429883
LOC104430065 LOC104430086 LOC104430200 LOC104430242 LOC104430384 LOC104430696 LOC104430771 LOC104430916 LOC104431141 LOC104431214 LOC104431554 LOC104431601 LOC104432344 LOC104432345 LOC104432346 LOC104432348 LOC104432350 LOC104432351 LOC104432352 LOC104432354 LOC104432355 LOC104432608 LOC104432631 LOC104432649 LOC104432673
LOC104432686 LOC104432693 LOC104432698 LOC104432885 LOC104432907 LOC104432908 LOC104432909 LOC104432916 LOC104432917 LOC104432918 LOC104432989 LOC104433052 LOC104433070 LOC104433123 LOC104433128 LOC104433161 LOC104433170 LOC104433171 LOC104433172 LOC104433174 LOC104433175 LOC104433176 LOC104433197 LOC104433203 LOC104433293
LOC104433294 LOC104433320 LOC104433383 LOC104433434 LOC104433437 LOC104433506 LOC104433507 LOC104433508 LOC104433509 LOC104433517 LOC104433552 LOC104433596 LOC104433609 LOC104433612 LOC104433710 LOC104433720 LOC104433771 LOC104433785 LOC104433799 LOC104433869 LOC104433906 LOC104433915 LOC104433991 LOC104434019 LOC104434020
LOC104434056 LOC104434066 LOC104434069 LOC104434070 LOC104434075 LOC104434113 LOC104434131 LOC104434138 LOC104434141 LOC104434201 LOC104434207 LOC104434215 LOC104434284 LOC104434285 LOC104434306 LOC104434315 LOC104434655 LOC104434793 LOC104435161 LOC104435162 LOC104435295 LOC104435303 LOC104435388 LOC104435394 LOC104435433
LOC104435468 LOC104435494 LOC104435495 LOC104435620 LOC104435640 LOC104435680 LOC104435740 LOC104435751 LOC104435999 LOC104436091 LOC104436175 LOC104436183 LOC104436235 LOC104436243 LOC104436300 LOC104436314 LOC104436318 LOC104436364 LOC104436404 LOC104436499 LOC104436598 LOC104436633 LOC104436744 LOC104436792 LOC104436943
LOC104436944 LOC104437024 LOC104437046 LOC104437050 LOC104437098 LOC104437103 LOC104437104 LOC104437308 LOC104437313 LOC104437316 LOC104437319 LOC104437321 LOC104437431 LOC104437433 LOC104437435 LOC104437438 LOC104437479 LOC104437505 LOC104437522 LOC104437538 LOC104437560 LOC104437656 LOC104437680 LOC104437682 LOC104437694
LOC104437737 LOC104437756 LOC104437854 LOC104437920 LOC104437985 LOC104438049 LOC104438059 LOC104438172 LOC104438214 LOC104438242 LOC104438261 LOC104438280 LOC104438388 LOC104438430 LOC104438441 LOC104438451 LOC104438491 LOC104438495 LOC104438532 LOC104438533 LOC104438534 LOC104438605 LOC104438693 LOC104438762 LOC104438828
LOC104439086 LOC104439203 LOC104439293 LOC104439301 LOC104439313 LOC104439570 LOC104439593 LOC104439678 LOC104439693 LOC104440006 LOC104440289 LOC104440291 LOC104440338 LOC104440352 LOC104440368 LOC104440541 LOC104440600 LOC104440606 LOC104440623 LOC104440716 LOC104440717 LOC104440719 LOC104440806 LOC104440813 LOC104440814
LOC104440816 LOC104440835 LOC104440892 LOC104441039 LOC104441085 LOC104441105 LOC104441145 LOC104441146 LOC104441166 LOC104441174 LOC104441267 LOC104441268 LOC104441271 LOC104441272 LOC104441288 LOC104441289 LOC104441317 LOC104441396 LOC104441397 LOC104441531 LOC104441588 LOC104441616 LOC104441624 LOC104441638 LOC104441640
LOC104441698 LOC104441701 LOC104441801 LOC104441802 LOC104441807 LOC104441836 LOC104441844 LOC104441891 LOC104441919 LOC104441920 LOC104441921 LOC104441999 LOC104442112 LOC104442154 LOC104442156 LOC104442301 LOC104442303 LOC104442336 LOC104442343 LOC104442391 LOC104442466 LOC104442547 LOC104442551 LOC104442552 LOC104442685
LOC104442687 LOC104442787 LOC104442912 LOC104443084 LOC104443093 LOC104443257 LOC104443267 LOC104443315 LOC104443324 LOC104443408 LOC104443419 LOC104443438 LOC104443459 LOC104443467 LOC104443474 LOC104443494 LOC104443551 LOC104443587 LOC104443634 LOC104443684 LOC104443747 LOC104443760 LOC104443765 LOC104443769 LOC104443799
LOC104443805 LOC104443944 LOC104443950 LOC104443971 LOC104443975 LOC104444078 LOC104444130 LOC104444131 LOC104444133 LOC104444138 LOC104444146 LOC104444147 LOC104444149 LOC104444181 LOC104444219 LOC104444222 LOC104444257 LOC104444505 LOC104444514 LOC104444528 LOC104444530 LOC104444617 LOC104444849 LOC104445131 LOC104445240
LOC104445257 LOC104445265 LOC104445285 LOC104445408 LOC104445590 LOC104445616 LOC104445618 LOC104445619 LOC104445634 LOC104445788 LOC104445814 LOC104445815 LOC104445844 LOC104445882 LOC104445893 LOC104445927 LOC104446157 LOC104446492 LOC104446495 LOC104446499 LOC104446744 LOC104446871 LOC104446873 LOC104446874 LOC104446974
LOC104447763 LOC104447767 LOC104447804 LOC104447831 LOC104447943 LOC104447945 LOC104447997 LOC104447998 LOC104448000 LOC104448001 LOC104448058 LOC104448069 LOC104448083 LOC104448339 LOC104448359 LOC104448423 LOC104448429 LOC104448468 LOC104448469 LOC104448491 LOC104448499 LOC104448503 LOC104448505 LOC104448506 LOC104448611
LOC104448719 LOC104448759 LOC104448797 LOC104448884 LOC104448908 LOC104448909 LOC104448951 LOC104448953 LOC104448954 LOC104448977 LOC104449016 LOC104449056 LOC104449066 LOC104449068 LOC104449083 LOC104449133 LOC104449196 LOC104449210 LOC104449217 LOC104449246 LOC104449285 LOC104449358 LOC104449443 LOC104449476 LOC104449479
LOC104449535 LOC104449597 LOC104449606 LOC104449640 LOC104449718 LOC104449726 LOC104449841 LOC104449855 LOC104449869 LOC104449877 LOC104449891 LOC104449894 LOC104449989 LOC104450034 LOC104450042 LOC104450045 LOC104450062 LOC104450064 LOC104450229 LOC104450233 LOC104450265 LOC104450334 LOC104450336 LOC104450374 LOC104450389
LOC104450391 LOC104450398 LOC104450480 LOC104450494 LOC104450502 LOC104450525 LOC104450529 LOC104450533 LOC104450536 LOC104450604 LOC104450606 LOC104450621 LOC104450685 LOC104450744 LOC104450778 LOC104450783 LOC104450785 LOC104450795 LOC104450817 LOC104450825 LOC104450874 LOC104450880 LOC104450882 LOC104450914 LOC104450915
LOC104450921 LOC104450941 LOC104450946 LOC104450947 LOC104450952 LOC104450955 LOC104451035 LOC104451036 LOC104451038 LOC104451212 LOC104451242 LOC104451243 LOC104451304 LOC104451345 LOC104451433 LOC104451519 LOC104451525 LOC104451634 LOC104451722 LOC104451767 LOC104451775 LOC104451967 LOC104451968 LOC104452012 LOC104452163
LOC104452164 LOC104452188 LOC104452202 LOC104452328 LOC104452329 LOC104452330 LOC104452370 LOC104452461 LOC104452602 LOC104452642 LOC104452644 LOC104452950 LOC104452951 LOC104452991 LOC104452995 LOC104453006 LOC104453111 LOC104453147 LOC104453371 LOC104453400 LOC104453410 LOC104453418 LOC104453456 LOC104453457 LOC104453458
LOC104453489 LOC104453491 LOC104453517 LOC104453519 LOC104453533 LOC104453567 LOC104453581 LOC104453582 LOC104453583 LOC104453616 LOC104453620 LOC104453621 LOC104453629 LOC104453716 LOC104453733 LOC104453803 LOC104453811 LOC104453842 LOC104453897 LOC104453898 LOC104453948 LOC104453986 LOC104454043 LOC104454045 LOC104454105
LOC104454117 LOC104454118 LOC104454191 LOC104454211 LOC104454252 LOC104454262 LOC104454277 LOC104454278 LOC104454342 LOC104454359 LOC104454361 LOC104454374 LOC104454384 LOC104454409 LOC104454435 LOC104454443 LOC104454454 LOC104454512 LOC104454541 LOC104454656 LOC104454660 LOC104454664 LOC104454934 LOC104455027 LOC104455029
LOC104455030 LOC104455036 LOC104455373 LOC104455583 LOC104455594 LOC104455604 LOC104455665 LOC104455762 LOC104455763 LOC104455764 LOC104455766 LOC104455777 LOC104455819 LOC104455846 LOC104455855 LOC104455914 LOC104455915 LOC104455916 LOC104455917 LOC104456001 LOC104456010 LOC104456087 LOC104456102 LOC104456103 LOC104456104
LOC104456105 LOC104456106 LOC104456255 LOC104456269 LOC104456304 LOC104456371 LOC104456433 LOC104456616 LOC104456810 LOC104456811 LOC104456812 LOC104456830 LOC104456835 LOC104456848 LOC104456866 LOC104456870 LOC104456874 LOC104456932 LOC104456936 LOC104456960 LOC104457045 LOC104457051 LOC104457054 LOC104457068 LOC104457372
LOC108953809 LOC108953821 LOC120285965 LOC120286184

Solute transport > channels (317):
Eucgr.L00908 Eucgr.C00260 LOC104456406 Eucgr.I00093 LOC104420583 Eucgr.C00263 LOC104423451 LOC104457039 Eucgr.D01460 LOC104422456 Eucgr.C02000 Eucgr.J01987 LOC104418008 Eucgr.E00062 LOC104450423 Eucgr.J00561 LOC104455524 LOC104415959 Eucgr.C02002 LOC104444829 LOC104419854 LOC104450326 Eucgr.C01862 LOC104445056 LOC104446868
LOC104455857 LOC104424761 LOC104436176 LOC104439418 LOC104443150 LOC104437455 Eucgr.C00836 Eucgr.L00167 LOC104455520 LOC104436340 LOC104423634 LOC104438861 LOC104448725 LOC104422394 LOC104440822 LOC104436336 LOC104422516 Eucgr.H00214 LOC104449944 LOC104423509 Eucgr.J00917 Eucgr.L00724 LOC104433087 LOC104424739 LOC104424453
LOC104423892 LOC104447326 LOC104424920 LOC104437182 LOC104439857 LOC104428786 LOC104440862 Eucgr.E02324 LOC104421585 LOC104416566 LOC104450431 LOC104440234 LOC104440754 LOC104444819 LOC104423445 LOC104428788 Eucgr.C01857 LOC104456363 LOC104445946 LOC104448889 Eucgr.L03350 LOC104432553 LOC104443565 LOC104435154 LOC104428791
Eucgr.L02629 LOC104452689 LOC104441431 LOC104436639 LOC104426556 Eucgr.D00260 LOC104441893 LOC104423259 LOC104418907 Eucgr.L03172 LOC104414401 Eucgr.C01873 LOC104455861 LOC104449900 Eucgr.L00726 LOC104415962 LOC104449743 LOC104450166 LOC104455655 LOC104456403 LOC104430165 LOC104435641 LOC104419571 LOC104427354 LOC104438032
LOC104447563 LOC104440825 LOC104449184 Eucgr.D00423 LOC104440865 LOC104424197 LOC104443821 LOC104423450 LOC104437180 LOC104452949 LOC104456136 Eucgr.L02190 LOC104417401 Eucgr.E03163 LOC104419983 LOC104419634 LOC104426946 Eucgr.L03144 LOC104423813 LOC104441924 LOC104444538 LOC104432770 LOC104456193 LOC104418017 LOC104421792
LOC104439305 Eucgr.E04015 LOC104432875 Eucgr.L02750 Eucgr.L02214 Eucgr.L00722 LOC104428886 LOC104423233 Eucgr.G01784 LOC104433081 LOC104457364 LOC104426387 Eucgr.L03384 LOC104422454 Eucgr.D00966 LOC104437742 LOC104456445 LOC104421647 Eucgr.G00531 LOC104427765 LOC104441700 LOC104427319 LOC104439604 Eucgr.L03145 Eucgr.J00918
LOC104421992 LOC104438749 Eucgr.C03566 LOC104446713 Eucgr.H00608 LOC104443609 Eucgr.J03149 Eucgr.H01529 LOC104453447 LOC104440233 LOC104432889 LOC104432876 Eucgr.D01466 LOC104422790 LOC104421651 LOC104439414 LOC104421644 LOC104440238 LOC104421662 LOC104428155 LOC104445698 Eucgr.C02494 LOC104455523 LOC108958084 LOC104437953
LOC104437773 Eucgr.B00068 LOC104454378 Eucgr.L02423 Eucgr.L00903 LOC104430403 Eucgr.I01045 LOC104457007 LOC104438746 LOC104443566 Eucgr.C00161 Eucgr.C01908 LOC104439880 Eucgr.C01870 Eucgr.L03706 Eucgr.L03444 LOC104453449 LOC104423446 LOC104422453 LOC104423212 LOC104426607 Eucgr.C01622 LOC104441627 LOC104419623 LOC104427152
LOC104443368 Eucgr.J01772 LOC104443447 LOC104424918 LOC104450633 LOC104426682 LOC104433423 Eucgr.C01871 Eucgr.C00159 LOC104438745 LOC104426409 LOC104425948 LOC104430661 LOC104446865 LOC104436337 Eucgr.C01868 Eucgr.F04372 LOC104421646 Eucgr.D01452 Eucgr.A01987 LOC104418248 LOC104421650 LOC104442546 LOC104438860 Eucgr.L03165
LOC104449696 LOC104439381 LOC104419397 Eucgr.A01984 LOC104425115 LOC104442124 LOC104433084 Eucgr.E03161 LOC104446867 LOC104439415 LOC104456405 LOC104445696 LOC104439682 LOC104419046 Eucgr.J03122 LOC104441735 LOC104421246 LOC104442313 LOC104424919 LOC104424628 LOC104420780 LOC104436335 LOC104441502 Eucgr.L03045 LOC104427934
LOC104429959 LOC104430429 Eucgr.L02985 LOC104456407 Eucgr.L00907 LOC104425892 LOC104439406 LOC104443366 LOC104419411 LOC104424760 LOC104451998 Eucgr.C01852 LOC104418334 Eucgr.L03293 LOC104436759 LOC104438496 LOC104441912 LOC104437523 LOC104442379 LOC104455944 LOC104452948 LOC104416788 Eucgr.C01849 LOC104420926 Eucgr.K01930
LOC104439680 Eucgr.I01429 LOC104443346 LOC104444794 Eucgr.E04019 LOC104449229 LOC104428986 LOC104445057 LOC104450630 LOC104444795 LOC104418498 LOC104433376 LOC104428790 LOC104421649 Eucgr.L03173 LOC104445692 LOC104456404 LOC104433392 LOC104425045 LOC104456140 LOC104428182 LOC104444256 LOC104415351 LOC104430288 LOC104449218
LOC104443270 LOC108955596 Eucgr.L03254 LOC104422457 LOC104440235 LOC104421107 Eucgr.I00046 Eucgr.H04341 LOC104419773 LOC104446870 LOC104416119 LOC104446866 Eucgr.C01874 LOC104419996 LOC104422455 LOC104446831 LOC104428943

Solute transport > porins (18):
- Eucgr.D01249
- Eucgr.D01533
- Eucgr.D02165
- Eucgr.L00828
- LOC104418447 (mitochondrial outer membrane protein porin 2)
- LOC104419152 (mitochondrial outer membrane protein porin of 36 kDa)
- LOC104419416 (mitochondrial outer membrane protein porin of 34 kDa)
- LOC104421825 (UPF0548 protein At2g17695)
- LOC104422553 (mitochondrial outer membrane protein porin of 34 kDa)
- LOC104422818 (UPF0548 protein At2g17695)
- LOC104435960 (mitochondrial outer membrane protein porin 4)
- LOC104445817 (uncharacterized LOC104445817)
- LOC104448950 (outer envelope pore protein 21, chloroplastic)
- LOC104449032 (outer envelope pore protein 24, chloroplastic)
- LOC104449263 (mitochondrial outer membrane protein porin 2)
- LOC104453979 (mitochondrial outer membrane protein porin of 36 kDa)
- LOC104455418 (outer envelope pore protein 37, chloroplastic)
- LOC108958277 (outer envelope pore protein 37, chloroplastic)
